Pentose phosphate pathway in Legionella spiritensis Mt St Helens 9
Subsystem of EMBL GEMs Legionella spiritensis Mt St Helens 9, a genome-scale metabolic model of Legionella spiritensis Mt St Helens 9. It holds 9 reactions and 9 genes.
The model file names no subsystems; reactions are grouped by the subsystem or pathway that their identifiers have in BiGG, VMH, KEGG or MetaCyc, so a group may be only a fragment of its pathway.

reaction | equation | compartment | EC | gene rule | PMID
G6PDH2r: Glucose 6-phosphate dehydrogenase | D-Glucose 6-phosphate + Nicotinamide adenine dinucleotide phosphate <-> 6-phospho-D-glucono-1,5-lactone + H+ + Nicotinamide adenine dinucleotide phosphate - reduced | cytosol | 1.1.1.49 | WP_058483756.1 | -
PGL: 6-phosphogluconolactonase | 6-phospho-D-glucono-1,5-lactone + H2O -> 6-Phospho-D-gluconate + H+ | cytosol | 3.1.1.31 | WP_058484033.1 | -
EDD: 6-phosphogluconate dehydratase | 6-Phospho-D-gluconate -> 2-Dehydro-3-deoxy-D-gluconate 6-phosphate + H2O | cytosol | 4.2.1.12 | WP_058483755.1 | -
EDA: 2-dehydro-3-deoxy-phosphogluconate aldolase | 2-Dehydro-3-deoxy-D-gluconate 6-phosphate -> Glyceraldehyde 3-phosphate + Pyruvate | cytosol | 4.1.2.55 | WP_058482971.1 or WP_058483753.1 | -
TKT1: Transketolase | Alpha-D-Ribose 5-phosphate + D-Xylulose 5-phosphate <-> Glyceraldehyde 3-phosphate + Sedoheptulose 7-phosphate | cytosol | 2.2.1.1 | WP_058483981.1 | -
TKT2: Transketolase | D-Erythrose 4-phosphate + D-Xylulose 5-phosphate <-> D-Fructose 6-phosphate + Glyceraldehyde 3-phosphate | cytosol | 2.2.1.1 | WP_058483981.1 | -
G6PI: Glucose 6 phosphate isomerase | D-Glucose 6-phosphate <-> Beta D glucose 6 phosphate | cytosol | 5.3.1.9 | WP_082642702.1 | -
RPI: Ribose-5-phosphate isomerase | Alpha-D-Ribose 5-phosphate <-> D-Ribulose 5-phosphate | cytosol | 5.3.1.6 | WP_058481989.1 | -
RPE: Ribulose 5-phosphate 3-epimerase | D-Ribulose 5-phosphate <-> D-Xylulose 5-phosphate | cytosol | 5.1.3.1 | WP_058484034.1 | -